Organism: Arabidopsis lyrata
Source: AlyrataCyc enzyme list, placed on PMN pathways by enzyme name (computationally predicted pathway/genome database)

Reactions in order:
1. all holo-acyl carrier proteins + H2O => 4'-phosphopantetheine + all apo-acyl carrier proteins + H+ (EC 3.1.4.14)
   no enzyme is linked to this step in the database
   follows step 2
2. all apo-acyl carrier proteins + coenzyme A => adenosine 3',5'-bisphosphate + all holo-acyl carrier proteins + H+ (EC 2.7.8.7)
   enzyme: holo-[acyl-carrier-protein] synthase, encoded by AL7G45710, AL3G23010, AL1G63990, AL5G11970, AL1G64360, AL1G64080, AL1G63810

Genes (7): AL7G45710, AL3G23010, AL1G63990, AL5G11970, AL1G64360, AL1G64080, AL1G63810

Pathway name: acyl carrier protein metabolism

Identifier: PWY-6012
Synonyms: [acp] metabolism; ACP metabolism
Pathway class: Protein Modification
Evidence in the reference record: experimental

Summary (from the reference record of this pathway):
All polyketide synthases, fatty-acid synthases and non-ribosomal peptide synthases require post-translational modification of their constituent acyl-carrier-protein (ACP) domains to become catalytically active. The inactive apo-proteins are converted into their active holo-forms by transfer of the 4'-phosphopantetheine moiety of coenzyme A to the side chain hydroxy group of a conserved serine residue in each ACP domain. The human 4'-phosphopantetheinyl transferase enzyme can activate both the ACP domain of the human cytosolic multifunctional fatty acid synthase and that associated with human mitochondria as well as peptidyl-carrier and acyl-carrier proteins from prokaryotes [PMID 12815048]. In yeast, on the other hand, three different enzymes catalyze the activation of different ACP proteins. Removal of the 4-phosphopantetheinyl moiety from holo-ACP is carried out by EC 3.1.4.14, acyl carrier protein phosphodiesterase. The enzyme from E. coli has been characterized, and found not to be essential for growth. Its physiological role of is unknown [PMID 16107329].
